Organism: Brassica rapa FPsc
Source: Brapa_FPscCyc table of 20180702 (computationally predicted pathway/genome database)

Reactions in order:
1. glucobrassicin + dioxygen + NADPH + H+ => 4-hydroxyglucobrassicin + NADP+ + H2O (EC 1.14.13)
   enzyme: glucobrassicin monooxygenase, encoded by Brara.A00141, Brara.A00142, Brara.A00145, Brara.B01227, Brara.B03336, Brara.B03337, Brara.C01202, Brara.C02489, Brara.G01174, Brara.G01175, Brara.H01718, Brara.I04542, Brara.J01147, Brara.K00926, Brara.K01212
2. S-adenosyl-L-methionine + 4-hydroxyglucobrassicin => 4-methyoxyglucobrassicin + S-adenosyl-L-homocysteine + H+ (EC 2.1.1)
   enzyme: indole glucosinolate methyltransferase, encoded by Brara.A00604, Brara.F01512, Brara.F01513, Brara.F01514, Brara.G01119, Brara.G01120, Brara.G02144, Brara.G02146, Brara.G02172, Brara.G02773, Brara.G03470, Brara.H01339, Brara.H02296, Brara.H02297, Brara.I01407, Brara.K00607, Brara.K00613, Brara.K00614
3. 4-methyoxyglucobrassicin + H2O => 4-methoxy-3-indolylmethyl glucosinolate aglycone + D-glucopyranose + H+ (EC 3.2.1.147)
   enzyme: 4-methoxy-3-indolylmethylglucosinolate glucohydrolase, encoded by Brara.E00435
4. 4-methoxy-3-indolylmethyl glucosinolate aglycone => 4-methoxy-3-indolylmethylisothiocyanate + sulfate (spontaneous)
5. 4-methoxy-3-indolylmethylisothiocyanate + glutathione => 4-methoxy-3-indolylmethylisothiocyanate-glutathione (EC 2.5.1)
   no enzyme is linked to this step in the database
6. 4-methoxy-3-indolylmethylisothiocyanate-glutathione + 2 H2O => 4-methoxy-3-indolylmethylamine + raphanusamate + L-glutamate + glycine
   no enzyme is linked to this step in the database
7. glucobrassicin + H2O => indol-3-yl-acetothiohydroxamate-O-sulfonate + D-glucopyranose + H+ (EC 3.2.1.147)
   enzyme: indol-3-ylmethylglucosinolate glucohydrolase, encoded by Brara.E00435
8. indol-3-yl-acetothiohydroxamate-O-sulfonate => indolylmethylisothiocyanate + sulfate (spontaneous)
9. indolylmethylisothiocyanate + glutathione => indol-3-ylmethylisothiocyanate-glutathione (EC 2.5.1.18)
   no enzyme is linked to this step in the database
10. indol-3-ylmethylisothiocyanate-glutathione + 2 H2O => 3-aminomethylindole + raphanusamate + L-glutamate + glycine
   no enzyme is linked to this step in the database

Genes (34): Brara.A00141, Brara.A00142, Brara.A00145, Brara.B01227, Brara.B03336, Brara.B03337, Brara.C01202, Brara.C02489, Brara.G01174, Brara.G01175, Brara.H01718, Brara.I04542, Brara.J01147, Brara.K00926, Brara.K01212, Brara.A00604, Brara.F01512, Brara.F01513, Brara.F01514, Brara.G01119, Brara.G01120, Brara.G02144, Brara.G02146, Brara.G02172, Brara.G02773, Brara.G03470, Brara.H01339, Brara.H02296, Brara.H02297, Brara.I01407, Brara.K00607, Brara.K00613, Brara.K00614, Brara.E00435

This is the pathway indole glucosinolate activation (intact plant cell)

Identifier: PWYQT-4477
Synonyms: indole glucosinolate breakdown (intact plant cell); indole glucosinolate breakdown (the PEN2 pathway); glucosinolate activation; glucosinolate degradation
Pathway class: Glucosinolate Activation
Evidence in the reference record: experimental
References: PMID 19095900

Summary (from the reference record of this pathway):
Glucosinolates are beta-thio-glucosides. They are found prominently in the order Capparales, which includes cabbage, mustard, oilseed rape, broccoli, and the model plant Arabidopsis. In addition to be responsible for the typical sharp taste and odor of many glucosinolate-producing plants, glucosinolates play an important role in plant defense. In plant herbivore defense, upon insect chewing on the plant tissues, glucosinolates are hydrolyzed and broken down to toxic compounds by the myrosinase (beta-thioglucoside glucohydrolase) system. In this process, bioactive isothiocyanate, simple nitrile and epithionitrile are produced from aliphatic glucosinolates, whereas, only isothiocyante and simple nitrile are produced from indole glucosinolates [PMID 18346197]. Additionally, indole glucosinolates can be hydrolyzed in vivo in living plant cells by the specific myrosinase PEN2-dependent pathway. The hydrolysis products in the PEN2- pathway are different from the insect chewing induced indole glucosinolate degradation indole glucosinolate breakdown (insect chewing induced), and are found bioactive in broad-spectrum antifungal defense [PMID 19095900].
